Pathway: Gap junction - Ciconia boyciana (Oriental stork)
KEGG pathway cboy04540
Organism: Ciconia boyciana (Oriental stork) (Eukaryotes > Animals > Birds > other Neoaves)
Projected from a reference pathway through KEGG orthologs, so not all of it need apply to this organism.
Only part of this genome's gene assignments is listed here.
Class: Cellular Processes > Cellular community - eukaryotes

[Interactions and regulation (reference wiring, genes placed by orthology)]
  LPAR1/140660856 [LPAR1] is linked to 1-Acyl-sn-glycerol 3-phosphate (relation type not given).
  LPAR1/140660856 [LPAR1] activates GNAI3/GNAI1/GNAI2.
  GNAI3/GNAI1/GNAI2 activates HRAS/KRAS/NRAS.
  HRAS/KRAS/NRAS activates RAF1.
  RAF1 activates MAP2K1/MAP2K2.
  MAP2K1/MAP2K2 activates MAPK1.
  MAPK1 inhibits GJA1/GJD2/140645418 [GJD2] by phosphorylation.
  GJA1/GJD2/140645418 [GJD2] binds GJA1/GJD2/140645418 [GJD2].
  GJA1 binds GJA1.
  EGF group (EGF, PDGFA, PDGFB, PDGFD, PDGFC) activates EGFR/PDGFRA/PDGFRB.
  EGFR/PDGFRA/PDGFRB activates GRB2 and SRC.
  GRB2 activates SOS1/SOS2.
  SOS1/SOS2 activates HRAS/KRAS/NRAS.
  SRC activates MAP3K2.
  SRC acts indirectly on GJA1/GJD2/140645418 [GJD2].
  MAP3K2 activates MAP2K5.
  MAP2K5 activates MAPK7.
  MAPK7 inhibits GJA1/GJD2/140645418 [GJD2] by phosphorylation.
  CSNK1D activates GJA1 by phosphorylation.
  GJA1 binds TUBB6 group (TUBB6, TUBB3, TUBB1, TUBB4B, 140644844 [TUBB], 140647958 [TUBB], 140647959 [TUBB]).
  ADRB1 is linked to L-Noradrenaline (relation type not given).
  ADRB1 activates GNAS.
  GNAS activates ADCY1 group (ADCY1, ADCY2, ADCY3, ADCY5, ADCY6, ADCY7, ADCY8, ADCY9).
  ADCY1 group is linked to PRKACB/140645145 [PKA] via 3',5'-Cyclic AMP.
  PRKACB/140645145 [PKA] acts indirectly on GJA1/GJD2/140645418 [GJD2].
  CDK1 inhibits GJA1/GJD2/140645418 [GJD2] by phosphorylation.
  DRD1 is linked to Dopamine (relation type not given).
  DRD1 activates GNAS.
  DRD2 is linked to Dopamine (relation type not given).
  DRD2 activates GNAI3/GNAI1/GNAI2.
  GNAI3/GNAI1/GNAI2 inhibits ADCY1 group.
  HTR2A/HTR2B/HTR2C is linked to Serotonin (relation type not given).
  HTR2A/HTR2B/HTR2C activates GNAQ/GNA11/140650776 [GNAQ].
  GNAQ/GNA11/140650776 [GNAQ] activates PLCB4 group (PLCB4, PLCB1, PLCB2, PLCB3).
  PLCB4 group is linked to PRKCA/PRKCB/140644667 [PRKCG] via Diacylglycerol.
  PLCB4 group is linked to ITPR1/ITPR2 via D-myo-Inositol 1,4,5-trisphosphate.
  PRKCA/PRKCB/140644667 [PRKCG] acts indirectly on GJA1/GJD2/140645418 [GJD2].
  ITPR1/ITPR2 is linked to PRKCA/PRKCB/140644667 [PRKCG] via Calcium cation.
  GRM1/GRM5 is linked to L-Glutamate (relation type not given).
  GRM1/GRM5 activates GNAQ/GNA11/140650776 [GNAQ].
  GUCY1A2 group (GUCY1A2, GUCY1A1, GUCY1B1, 140654852 [GUCY1B]) is linked to PRKG1/PRKG2/140650138 [PRKG2] via 3',5'-Cyclic GMP.
  GUCY1A2 group is linked to Nitric oxide (relation type not given).
  PRKG1/PRKG2/140650138 [PRKG2] acts indirectly on GJA1/GJD2/140645418 [GJD2].

[Genes]
  CDK1 (140655994): cyclin-dependent kinase 1 [K02087; EC 2.7.11.22, 2.7.11.23]
  PRKCA (140660338): classical protein kinase C alpha type [K02677; EC 2.7.11.13]
  HRAS (140653532): GTPase HRas [K02833]
  SOS1 (140649684): son of sevenless [K03099]
  SOS2 (140653346): son of sevenless [K03099]
  ADRB1 (140655784): adrenergic receptor beta-1 [K04141]
  DRD1 (140656728): dopamine receptor D1 [K04144]
  DRD2 (140661839): dopamine receptor D2 [K04145]
  HTR2A (140646372): 5-hydroxytryptamine receptor 2 [K04157]
  HTR2B (140654911): 5-hydroxytryptamine receptor 2 [K04157]
  HTR2C (140658706): 5-hydroxytryptamine receptor 2 [K04157]
  LPAR1 (140651295): lysophosphatidic acid receptor 1 [K04289]
  140660856: lysophosphatidic acid receptor 1 [K04289]
  140645145: protein kinase A [K04345; EC 2.7.11.11]
  PRKACB (140654040): protein kinase A [K04345; EC 2.7.11.11]
  EGF (140651818): epidermal growth factor [K04357]
  PDGFA (140658856): platelet-derived growth factor subunit A [K04359]
  EGFR (140648055): epidermal growth factor receptor [K04361; EC 2.7.10.1]
  PDGFRA (140651699): (RefSeq) platelet-derived growth factor receptor alpha [K04363; EC 2.7.10.1]
  GRB2 (140660411): growth factor receptor-bound protein 2 [K04364]
  RAF1 (140658219): RAF proto-oncogene serine/threonine-protein kinase [K04366; EC 2.7.11.1]
  MAP2K1 (140655578): mitogen-activated protein kinase kinase 1 [K04368; EC 2.7.12.2]
  MAP2K2 (140643544): mitogen-activated protein kinase kinase 2 [K04369; EC 2.7.12.2]
  MAPK1 (140660116): mitogen-activated protein kinase 1/3 [K04371; EC 2.7.11.24]
  MAP3K2 (140657296): mitogen-activated protein kinase kinase kinase 2 [K04420; EC 2.7.11.25]
  MAP2K5 (140655390): mitogen-activated protein kinase kinase 5 [K04463; EC 2.7.12.2]
  MAPK7 (140645670): mitogen-activated protein kinase 7 [K04464; EC 2.7.11.24]
  GRM1 (140650076): metabotropic glutamate receptor 1 [K04603]
  GRM5 (140648806): metabotropic glutamate receptor 5 [K04604]
  GNAI3 (140643157): guanine nucleotide-binding protein G(i) subunit alpha [K04630]
  GNAI1 (140650375): guanine nucleotide-binding protein G(i) subunit alpha [K04630]
  GNAI2 (140658082): guanine nucleotide-binding protein G(i) subunit alpha [K04630]
  GNAS (140659287): guanine nucleotide-binding protein G(s) subunit alpha [K04632]
  GNAQ (140650600): guanine nucleotide-binding protein G(q) subunit alpha [K04634]
  140650776: guanine nucleotide-binding protein G(q) subunit alpha [K04634]
  GNA11 (140643428): guanine nucleotide-binding protein subunit alpha-11 [K04635]
  ITPR1 (140657951): inositol 1,4,5-triphosphate receptor type 1 [K04958]
  ITPR2 (140657814): inositol 1,4,5-triphosphate receptor type 2 [K04959]
  PDGFRB (140657122): (RefSeq) platelet-derived growth factor receptor beta isoform X1 [K05089; EC 2.7.10.1]
  PDGFD (140646538): platelet derived growth factor C/D [K05450]
  PDGFC (140652369): platelet derived growth factor C/D [K05450]
  SRC (140659348): tyrosine-protein kinase Src [K05704; EC 2.7.10.2]
  PLCB4 (140649771): phosphatidylinositol phospholipase C, beta [K05858; EC 3.1.4.11]
  PLCB1 (140649772): phosphatidylinositol phospholipase C, beta [K05858; EC 3.1.4.11]
  PLCB2 (140653255): phosphatidylinositol phospholipase C, beta [K05858; EC 3.1.4.11]
  PLCB3 (140660567): phosphatidylinositol phospholipase C, beta [K05858; EC 3.1.4.11]
  GJA1 (140649086): gap junction alpha-1 protein [K07372]
  140645418: gap junction delta-2 protein [K07373]
  GJD2 (140653210): gap junction delta-2 protein [K07373]
  140644844: tubulin beta [K07375]
  TUBB6 (140647773): tubulin beta [K07375]
  140647958: tubulin beta [K07375]
  140647959: tubulin beta [K07375]
  TUBB3 (140656923): tubulin beta [K07375]
  TUBB1 (140659290): tubulin beta [K07375]
  TUBB4B (140661119): tubulin beta [K07375]
  PRKG1 (140655199): cGMP-dependent protein kinase 1 [K07376; EC 2.7.11.12]
  KRAS (140657767): GTPase KRas [K07827]
  NRAS (140643281): GTPase NRas [K07828]
  ADCY1 (140647034): adenylate cyclase 1 [K08041; EC 4.6.1.1]
  ADCY2 (140647888): adenylate cyclase 2 [K08042; EC 4.6.1.1]
  ADCY3 (140650189): adenylate cyclase 3 [K08043; EC 4.6.1.1]
  ADCY5 (140657672): adenylate cyclase 5 [K08045; EC 4.6.1.1]
  ADCY6 (140644520): adenylate cyclase 6 [K08046; EC 4.6.1.1]
  ADCY7 (140656354): adenylate cyclase 7 [K08047; EC 4.6.1.1]
  ADCY8 (140647359): adenylate cyclase 8 [K08048; EC 4.6.1.1]
  ADCY9 (140659002): adenylate cyclase 9 [K08049; EC 4.6.1.1]
  CSNK1D (140660637): casein kinase 1, delta [K08959; EC 2.7.11.1]
  GUCY1A2 (140646531): guanylate cyclase soluble subunit alpha [K12318; EC 4.6.1.2]
  GUCY1A1 (140651955): guanylate cyclase soluble subunit alpha [K12318; EC 4.6.1.2]
  GUCY1B1 (140652216): guanylate cyclase soluble subunit beta [K12319; EC 4.6.1.2]
  140654852: guanylate cyclase soluble subunit beta [K12319; EC 4.6.1.2]
  PDGFB (140643906): platelet-derived growth factor subunit B [K17386]
  140650138: cGMP-dependent protein kinase 2 [K19477; EC 2.7.11.12]
  PRKG2 (140651907): cGMP-dependent protein kinase 2 [K19477; EC 2.7.11.12]
  PRKCB (140658990): classical protein kinase C beta type [K19662; EC 2.7.11.13]
  140644667: classical protein kinase C gamma type [K19663; EC 2.7.11.13]
